Organism: Coptotermes formosanus. Proteins placed by automatic annotation (unreviewed entries).

Member: ribonucleoside-diphosphate reductase (EC 1.17.4.1). Genes: Cfor_08130 (A0A6L2PKA1)
  a 2'-deoxyribonucleoside 5'-diphosphate + [thioredoxin]-disulfide + H2O = a ribonucleoside 5'-diphosphate + [thioredoxin]-dithiol [RHEA:23252]

Pathway: DNA replication (genetic information processing) in Coptotermes formosanus.
